Thiamine Pyrophosphate Biosynthesis (PW492999)

Organism: Phascolarctobacterium succinatutens YIT 12067
Category: Metabolic
Propagated by homology from PW002028

Summary
The biosynthesis of thiamin begins with a PRPP being degraded by reacting with a water molecule and an L-glutamine through a amidophosphoribosyl transferase resulting in the release of an L-glutamate, a diphosphate and a 5-phospho-beta-d-ribosylamine(PRA). The latter compound, PRA, is further degrade through a phosphoribosylamine glycine ligase by reacting with a glycine and an ATP. This reaction results in the release of a hydrogen ion, an ADP, a phosphate and a N1-(5-phospho-beta-d-ribosyl)glycinamide(GAR). GAR can be metabolized by two different phosphoribosylglycinamide formyltransferase. GAR reacts with a N10-formyl tetrahydrofolate, in this case 10-formyl-tetrahydrofolate mono-L-glutamate, through a phosphoribosylglycinamide formyltransferase 1 resulting in the release of a hydroge ion, a tetrahydrofolate and a N2-formyl-N1-(5-phospho-Beta-D-ribosyl)glycinamide(FGAR). On the other hand, GAR can react with a formate and an ATP molecule through a phosphoribosylglycinamide formyltransferase 2 resulting in a release of a ADP, a phosphate, a hydrogen ion and a FGAR. The FGAR compound gets degraded by interacting with a water molecule, an L-glutamine and an ATP molecule thorugh a phosphoribosylformylglycinamide synthase resulting in the release of a L-glutamate, a phosphate, an ADP molecule, a hydrogen ion and a 2-(formamido)-N1-(5-phopho-Beta-D-ribosyl)acetamidine (FGAM). This compound is further degraded by reacting with an ATP molecule through a phosphoribosylformylglycinamide cyclo-ligase resulting in the release of a phosphate, an ADP, a hydrogen ion and a 5-amino-1-(5-phospho-beta-d-ribosyl)imidazole (AIR). The AIR molecule is degraded by reacting with a S-adenosyl-L-methionine through a HMP-P synthase resulting in the release of 3 hydrogen ions, a carbon monoxide, a formate molecule, L-methionine, 5'-deoxyadenosine and 4- amino-2-methyl-5-phophomethylpyrimidine (HMP-P). This resulting compound is phosphorylated thorugh a ATP driven phosphohydroxymethylpyrimidine kinase resulting in the release of an ADP and 4-amino-2-methyl-5-diphosphomethylpyrimidine (HMP-PP). The resulting compound interacts with a thiazole tautomer and 2 hydrogen ion through a Thiamine phosphate synthase resulting in the release of a pyrophosphate, a carbon dioxide molecule and Thiamin phosphate. This compound is phosphorylated through an ATP driven thiamin monophosphate kinase resulting in a release of an ADP and a thiamin diphosphate.

Reactions among these elements
1. 5-Phosphoribosylamine + Pyrophosphate + L-Glutamic acid <=> L-Glutamine + Phosphoribosyl pyrophosphate + Water; catalysed by Amidophosphoribosyltransferase, amidophosphoribosyl transferase

Proteins
Amidophosphoribosyltransferase; Phosphoribosylamine--glycine ligase; Phosphoribosylglycinamide formyltransferase; Phosphoribosylformylglycinamidine synthase; Phosphoribosylformylglycinamidine cyclo-ligase; Phosphomethylpyrimidine synthase; Thiamine-phosphate synthase; Selenide, water dikinase; Hydroxymethylpyrimidine/phosphomethylpyrimidine kinase

Genes in the diagram
purF, purD, purN, HMPREF9443_00198, purM, thiC, thiE, selD, carB

Compounds and other labels in the diagram
10-formyl-tetrahydrofolate mono-L-glutamate; 2-((2R,5Z)-2-Carboxy-4-methylthiazol-5(2H)-ylidene)ethyl phosphate; 2-(Formamido)-N1-(5-phospho-D-ribosyl)acetamidine; 4-amino-2-methyl-5-diphosphomethylpyrimidine; 4-amino-2-methyl-5-phosphomethylpyrimidine; 5'-Deoxyadenosine; 5'-Phosphoribosyl-N-formylglycinamide; 5-Aminoimidazole ribonucleotide; 5-Phosphoribosylamine; Adenosine diphosphate; Adenosine triphosphate; amidophosphoribosyltransferase; Carbon dioxide; Carbon monoxide; D-Glutamine; Formic acid; Glycine; Hydrogen Ion; L-Glutamic acid; L-Glutamine; L-Methionine; Magnesium; N1-(5-phospho-β-D-ribosyl)glycinamide; NADH; NADPH; Phosphate; Phosphoribosyl pyrophosphate; Potassium; Pyrophosphate; S-Adenosylmethionine; tetrahydropteroyl mono-L-glutamate; Thiamine monophosphate; Thiamine pyrophosphate; Water